Pathway: Cadherin signaling - Podospora pseudopauciseta
KEGG pathway ppsp04519
Organism: Podospora pseudopauciseta (Eukaryotes > Fungi > Ascomycetes > Sordariomycetes)
Genes are placed on KEGG's reference pathway by orthology. The organism may not use every step.
Only part of this genome's gene assignments is listed here.

## Genes
- gsk3 (QC763_210910): glycogen synthase kinase 3 beta [K03083; EC 2.7.11.26]
- tmk1 (QC763_505680): mitogen-activated protein kinase 1/3 [K04371; EC 2.7.11.24]
- cdc42 (QC763_709860): cell division control protein 42 [K04393]
- HOG1 (QC763_123930): p38 MAP kinase [K04441; EC 2.7.11.24]
- RHO1 (QC763_307060): Ras homolog gene family, member A [K04513]
- ARC15 (QC763_604010): actin related protein 2/3 complex, subunit 5 [K05754]
- ARC19 (QC763_120940): actin related protein 2/3 complex, subunit 4 [K05755]
- ARC18 (QC763_502810): actin related protein 2/3 complex, subunit 3 [K05756]
- arc1 (QC763_107210): actin related protein 2/3 complex, subunit 1A/1B [K05757]
- ARC35 (QC763_117600): actin related protein 2/3 complex, subunit 2 [K05758]
- pzh1 (QC763_106920): serine/threonine protein phosphatase Pzh1 [K06269; EC 3.1.3.16]
- GLC7 (QC763_709720): type 1 serine/threonine-protein phosphatase catalytic subunit glc7 [K06269; EC 3.1.3.16]
- MOB1 (QC763_308080): MOB kinase activator 1 [K06685]
- ras1 (QC763_123850): GTPase KRas [K07827]
- ras2 (QC763_201010): GTPase KRas [K07827]
- MYO1_1 (QC763_102420): class II myosin [K10356]
- ARP2_1 (QC763_213930): actin-related protein 2 [K17260]
- ARP3 (QC763_307470): actin-related protein 3 [K18584]
